A KEGG organism pathway
Organism: Nocardioides dongxiaopingii (Prokaryotes > Bacteria > Actinomycetota > Nocardioides)
Genes are placed on KEGG's reference pathway by orthology. The organism may not use every step.

Genes:
FE634_02795: CoA transferase [K01796; EC 5.1.99.4]
FE634_20510: CoA transferase [K01796; EC 5.1.99.4]
FE634_03195: acyl-CoA oxidase [K00232; EC 1.3.3.6]
FE634_03565: long-chain fatty acid--CoA ligase [K01897; EC 6.2.1.3]
FE634_08790: AMP-binding protein [K01897; EC 6.2.1.3]
FE634_09575: long-chain fatty acid--CoA ligase [K01897; EC 6.2.1.3]
FE634_13860: long-chain fatty acid--CoA ligase [K01897; EC 6.2.1.3]
FE634_18955: long-chain fatty acid--CoA ligase [K01897; EC 6.2.1.3]
FE634_18970: long-chain fatty acid--CoA ligase [K01897; EC 6.2.1.3]
FE634_19180: long-chain fatty acid--CoA ligase [K01897; EC 6.2.1.3]
FE634_21900: acyl--CoA ligase [K01897; EC 6.2.1.3]
nudC (FE634_07705): NAD(+) diphosphatase [K03426; EC 3.6.1.22]
FE634_20560: FAD-binding oxidoreductase [K00803; EC 2.5.1.26]
FE634_09210: FAD-binding oxidoreductase [K00273; EC 1.4.3.3]
FE634_06660: NADP-dependent isocitrate dehydrogenase [K00031; EC 1.1.1.42]
FE634_00335: hydroxymethylglutaryl-CoA lyase [K01640; EC 4.1.3.4]
FE634_10165: catalase [K03781; EC 1.11.1.6]

The pathway described above: Peroxisome - Nocardioides dongxiaopingii
KEGG pathway noo04146
Class: Cellular Processes > Transport and catabolism

Peroxisomes are essential organelles that play a key role in redox signalling and lipid homeostasis. They contribute to many crucial metabolic processes such as fatty acid oxidation, biosynthesis of ether lipids and free radical detoxification. The biogenesis of peroxisomes starts with the early peroxins PEX3, PEX16 and PEX19 and proceeds via several steps. The import of membrane proteins into peroxisomes needs PEX19 for recognition, targeting and insertion via docking at PEX3. Matrix proteins in the cytosol are recognized by peroxisomal targeting signals (PTS) and transported to the docking complex at the peroxisomal membrane. Peroxisomes' deficiencies lead to severe and often fatal inherited peroxisomal disorders (PD). PDs are usually classified in two groups. The first group is disorders of peroxisome biogenesis which include Zellweger syndrome, and the second group is single peroxisomal enzyme deficiencies.
